Organism: Ancylobacter tetraedralis. Proteins placed by automatic annotation (unreviewed entries).

Member: dTDP-4-dehydrorhamnose 3,5-epimerase (EC 5.1.3.13). Genes: FHS55_003698 (A0A839ZEI4)
  dTDP-4-dehydro-6-deoxy-alpha-D-glucose = dTDP-4-dehydro-beta-L-rhamnose [RHEA:16969]
Member: dTDP-4-dehydrorhamnose reductase (EC 1.1.1.133). Genes: FHS55_003696 (A0A839ZEK1)
  dTDP-beta-L-rhamnose + NADP(+) = dTDP-4-dehydro-beta-L-rhamnose + NADPH + H(+) [RHEA:21796]

Pathway: dTDP-L-rhamnose biosynthesis (carbohydrate biosynthesis) in Ancylobacter tetraedralis.
